# Xylene degradation - Arthrobacter caoxuetaonis
KEGG pathway acao00622
Organism: Arthrobacter caoxuetaonis (Prokaryotes > Bacteria > Actinomycetota > Arthrobacter)
The steps and any description are KEGG's general ones. This genome's genes are matched to them by orthology.
Class: Metabolism > Xenobiotics biodegradation and metabolism

[Xylene degradation, xylene => methylbenzoate (module M00537, partly present)]
(1) p-Xylene => 4-Methylbenzyl alcohol. Reaction R05288. No gene is listed for this step.
(2) 4-Methylbenzyl alcohol => p-Tolualdehyde. 4-Methylbenzyl alcohol + NAD+ <=> p-Tolualdehyde + NADH + H+ (R05282, EC 1.1.1.90). Catalysed by aryl-alcohol dehydrogenase: NF551_00905.
(3) p-Tolualdehyde => Toluate. p-Tolualdehyde + NADP+ + H2O <=> Toluate + NADPH + H+ (R05289, EC 1.2.1.28). Catalysed by benzaldehyde dehydrogenase (NAD): NF551_02345, NF551_14795.
(4) New starting compound: o-Xylene => 2-Methylbenzyl alcohol. Reaction R05442. No gene is listed for this step.
(5) 2-Methylbenzyl alcohol => 2-Methylbenzaldehyde. 2-Methylbenzyl alcohol + NAD+ <=> 2-Methylbenzaldehyde + NADH + H+ (R05348, EC 1.1.1.90). Catalysed by aryl-alcohol dehydrogenase: NF551_00905.
(6) 2-Methylbenzaldehyde => o-Toluate. 2-Methylbenzaldehyde + NADP+ + H2O <=> o-Toluate + NADPH + H+ (R05663, EC 1.2.1.28). Catalysed by benzaldehyde dehydrogenase (NAD): NF551_02345, NF551_14795.
(7) New starting compound: m-Xylene => 3-Methylbenzyl alcohol. Reaction R05443. No gene is listed for this step.
(8) 3-Methylbenzyl alcohol => 3-Methylbenzaldehyde. 3-Methylbenzyl alcohol + NAD+ <=> 3-Methylbenzaldehyde + NADH + H+ (R05347, EC 1.1.1.90). Catalysed by aryl-alcohol dehydrogenase: NF551_00905.
(9) 3-Methylbenzaldehyde => m-Methylbenzoate. 3-Methylbenzaldehyde + NADP+ + H2O <=> m-Methylbenzoate + NADPH + H+ (R05664, EC 1.2.1.28). Catalysed by benzaldehyde dehydrogenase (NAD): NF551_02345, NF551_14795.

[Further reactions]
4-Methylcatechol => 2-Hydroxy-5-methyl-cis,cis-muconic semialdehyde. 4-Methylcatechol + Oxygen <=> 2-Hydroxy-5-methyl-cis,cis-muconic semialdehyde (R05295, EC 1.13.11.2). Catalysed by catechol 2,3-dioxygenase: NF551_01615; catechol 2,3-dioxygenase: NF551_10290.
2,3-Dihydroxytoluene => 2-Hydroxy-6-keto-2,4-heptadienoate. 2,3-Dihydroxytoluene + Oxygen <=> 2-Hydroxy-6-keto-2,4-heptadienoate (R04089, EC 1.13.11.2). Catalysed by catechol 2,3-dioxygenase: NF551_01615; catechol 2,3-dioxygenase: NF551_10290.
